D-alanine biosynthesis in Subdoligranulum variabile DSM 15176

Class: Amino-acid biosynthesis. Proteins placed by automatic annotation (unreviewed entries).

Sub-pathway: D-alanine from L-alanine
Step 1 of 1: alanine racemase (EC 5.1.1.1). Genes: alr (SUBVAR_05779, D1PN64)
  L-alanine = D-alanine [RHEA:20249]
